Organism: Calamus simplicifolius
Source: MapMan bin assignment (PLAZA 5.0)

Genes assigned to this bin (3):
- CALSI_Maker00008533
- CALSI_Maker00021796
- CALSI_Maker00031090

MapMan bin: Protein biosynthesis > ribosome biogenesis > large ribosomal subunit (LSU) > LSU proteome > component RPL7a
Identifier: 17.1.2.1.6
Parent bin: Protein biosynthesis > ribosome biogenesis > large ribosomal subunit (LSU) > LSU proteome
